Organism: Cellulosilyticum lentocellum DSM 5427. Proteins placed by automatic annotation (unreviewed entries).

Other members. Genes: Clole_0457 (F2JLB0), Clole_0458 (F2JLB1)

Pathway: Fe-Mo cofactor biosynthesis (cofactor biosynthesis) in Cellulosilyticum lentocellum DSM 5427.
